Organism: Massilia cavernae. Proteins placed by automatic annotation (unreviewed entries).

Member: 6-carboxytetrahydropterin synthase (EC 4.1.2.50). Genes: queD (D3872_00675, A0A418Y8F2)
  7,8-dihydroneopterin 3'-triphosphate + H2O = 6-carboxy-5,6,7,8-tetrahydropterin + triphosphate + acetaldehyde + 2 H(+) [RHEA:27966]
Member: 7-carboxy-7-deazaguanine synthase (EC 4.3.99.3). Genes: queE (D3872_00680, A0A418Y8H5)
  6-carboxy-5,6,7,8-tetrahydropterin + H(+) = 7-carboxy-7-carbaguanine + NH4(+) [RHEA:27974]
Member: 7-cyano-7-deazaguanine synthase (EC 6.3.4.20). Genes: queC (D3872_20185, A0A418XFQ9)
  7-carboxy-7-carbaguanine + NH4(+) + 2 ATP = 7-cyano-7-carbaguanine + 2 AMP + 2 diphosphate + 2 H(+) [RHEA:27982]

Pathway: 7-cyano-7-deazaguanine biosynthesis (purine metabolism) in Massilia cavernae.
